COVID-19 adverse outcome pathway
Organism: Sus scrofa. WikiPathways WP4891.
This pathway was inferred from Homo sapiens pathway WP4891.gpml (WP4891_r139846) with a 100.0% conversion rate.
Classified as: COVID-19; viral infectious disease; severe acute respiratory syndrome; respiratory system disease pathway; signaling pathway; pulmonary fibrosis

Experimental pathway to investigate overlap of Covid-19 downstream effects and adverse outcome pathways related to lung injury.

How the pathway is wired:
- IL2 -- IL2RA (GeneMANIA identified physical interaction)
- ACE2 modifies AGT (BioGrid 882484; Proteolytic processing; PMID 10969042)
- IL6 -- CCL2 (GeneMANIA predicted interaction)
- IL6 -- CXCL8 (GeneMANIA predicted interaction)
- CXCL8 -- CCL3 (GeneMANIA predicted interaction)
- CXCL8 -- CXCL10 (GeneMANIA predicted interaction)

Also drawn, without a connecting line: IL1B; IL7; CSF3; TMPRSS2; IL10; TNF

Members (15): CCL3, TNF, IL2, CSF3, CXCL8, CXCL10, IL6, IL7, IL1B, CCL2, IL10, IL2RA, AGT, TMPRSS2, ACE2

Linked pathways: Positive regulation of leukocyte activation; Toll-like receptor signaling; Cytokines and inflammatory response; LTF danger signal response pathway; Lung fibrosis; SARS-CoV-2 and ACE2 receptor: molecular mechanisms and potential therapeutic target; SARS-CoV-2 and COVID-19 pathway
Diagram labels: Legend; Events related to the adverse outcome pathway for acute respiratory distress associated mortality (AOP:320); MIE (KE:1739) - Binding of S protein to ACE receptor; KE1 (KE:1738) - Enhanced viral entry and gene expression; 15 genes included in the pathway: genes with direct evidence of association to COVID-19 in the Comparative Toxicogenomics Database (https://ctdbase.org); KE2 (KE:1496) - Increased, secretion of proinflammatory and profibrotic mediators; KE3 (KE:1750) - Increase inflammatory immune responses; KE4 (KE:1748) - Increase, the risk of acute respiratory failure; AO (KE:1751) - Increased mortality; KE3; MIE; KE1; KE2
References:
- Nymark P et al. (2018) A Data Fusion Pipeline for Generating and Enriching Adverse Outcome Pathway Descriptions. Toxicol Sci. PMID 29149350
- Donoghue M et al. (2000) A novel angiotensin-converting enzyme-related carboxypeptidase (ACE2) converts angiotensin I to angiotensin 1-9. Circ Res. PMID 10969042
- Labib S et al. (2016) Nano-risk Science: application of toxicogenomics in an adverse outcome pathway framework for risk assessment of multi-walled carbon nanotubes. Part Fibre Toxicol. PMID 26979667